1-deoxy-D-xylulose 5-phosphate biosynthesis in Streptomyces mobaraensis

Class: Metabolic intermediate biosynthesis. Proteins placed by automatic annotation (unreviewed entries).

Sub-pathway: 1-deoxy-D-xylulose 5-phosphate from D-glyceraldehyde 3-phosphate and pyruvate
Step 1 of 1: 1-deoxy-D-xylulose-5-phosphate synthase (EC 2.2.1.7). Genes: dxs (FRZ00_16450, A0A5N5W683), dxs (FRZ00_13095, A0A5N5W8Q1), dxs (FRZ00_12320, A0A5N5WAS8)
  D-glyceraldehyde 3-phosphate + pyruvate + H(+) = 1-deoxy-D-xylulose 5-phosphate + CO2 [RHEA:12605]
